One subsystem of AGORA2 Lactonifactor longoviformis DSM 17459, a genome-scale metabolic model of Lactonifactor longoviformis DSM 17459, version 2.01: 4 reactions and 3 genes.
Reactions are grouped by the subsystem they have in other AGORA2 strains.

- Adenine + 5-Phospho-alpha-D-ribose 1-diphosphate → AMP + Diphosphate in the cytoplasm. Adenine Phosphoribosyltransferase (EC 2.4.2.7, 2.4.2.8), encoded by BUA56_RS00130.
- Guanine + 5-Phospho-alpha-D-ribose 1-diphosphate → GMP + Diphosphate in the cytoplasm. Guanine Phosphoribosyltransferase (EC 2.4.2.22, 2.4.2.7, 2.4.2.8), encoded by BUA56_RS11150.
- Hypoxanthine + 5-Phospho-alpha-D-ribose 1-diphosphate → IMP + Diphosphate in the cytoplasm. Hypoxanthine Phosphoribosyltransferase (Hypoxanthine) (EC 2.4.2.8), encoded by BUA56_RS11150.
- 5-Phospho-alpha-D-ribose 1-diphosphate + uracil → Diphosphate + UMP in the cytoplasm. uracil phosphoribosyltransferase (EC 2.4.2.9), encoded by BUA56_RS11085 and unknown gene.

Subsystem: Nucleotide salvage pathway